EMBL GEMs Thermoanaerobacterium thermosaccharolyticum DSM 571: Valine, leucine, and isoleucine metabolism
Organism: Thermoanaerobacterium thermosaccharolyticum DSM 571
14 reactions and 10 genes.
The model file names no subsystems; reactions are grouped by the subsystem or pathway that their identifiers have in BiGG, VMH, KEGG or MetaCyc, so a group may be only a fragment of its pathway.

- 2-Oxobutanoate + H+ + Pyruvate → (S)-2-Aceto-2-hydroxybutanoate + CO2 in the cytosol. 2-aceto-2-hydroxybutanoate synthase (EC 2.2.1.6), encoded by ilvN [WP_013296589_1] and ilvB [WP_013296596_1].
- (S)-2-Aceto-2-hydroxybutanoate + H+ + NADPH ⇌ (R)-2,3-Dihydroxy-3-methylpentanoate + NADP+ in the cytosol. Ketol-acid reductoisomerase (2-Acetolactate) (EC 1.1.1.86), encoded by ilvC [WP_013296590_1].
- (R)-2,3-Dihydroxy-3-methylpentanoate → (S)-3-Methyl-2-oxopentanoate + H2O in the cytosol. Dihydroxy-acid dehydratase (2,3-dihydroxy-3-methylpentanoate) (EC 4.2.1.9), encoded by ilvD [WP_013296595_1].
- 2-Oxoglutarate + L-Isoleucine ⇌ (S)-3-Methyl-2-oxopentanoate + L-Glutamate in the cytosol. Isoleucine transaminase (EC 2.6.1.42), encoded by ilvE [WP_013297647_1].
- 2-Oxoglutarate + L-Leucine ⇌ 4-Methyl-2-oxopentanoate + L-Glutamate in the cytosol. Leucine transaminase (EC 2.6.1.67), encoded by ilvE [WP_013297647_1].
- 2-Oxoglutarate + L-Valine ⇌ 3-Methyl-2-oxobutanoate + L-Glutamate in the cytosol. Valine transaminase (EC 2.6.1.6), encoded by ilvE [WP_013297647_1].
- 3-Methyl-2-oxobutanoate + Acetyl-CoA + H2O → 3-Carboxy-3-hydroxy-4-methylpentanoate + CoA + H+ in the cytosol. 2-isopropylmalate synthase (EC 2.3.3.13), encoded by TTHE_RS00075 [WP_013296591_1] or cimA [WP_013298501_1].
- 2-Isopropylmaleate + H2O ⇌ 3-Carboxy-3-hydroxy-4-methylpentanoate in the cytosol. 2-isopropylmalate hydratase (EC 4.2.1.33), encoded by leuC [WP_013296592_1] and leuD [WP_013296593_1].
- H+ + 2 Pyruvate → (S)-2-Acetolactate + CO2 in the cytosol. Acetolactate synthase (EC 2.2.1.6), encoded by ilvB [WP_013296596_1] or (ilvN [WP_013296589_1] and ilvB [WP_013296596_1]).
- (R)-2,3-Dihydroxy-3-methylbutanoate + NADP+ ⇌ (S)-2-Acetolactate + H+ + NADPH in the cytosol. Ketol-acid reductoisomerase (2,3-dihydroxy-3-methylbutanoate) (EC 1.1.1.86), encoded by ilvC [WP_013296590_1].
- (R)-2,3-Dihydroxy-3-methylbutanoate → 3-Methyl-2-oxobutanoate + H2O in the cytosol. Dihydroxy-acid dehydratase (2,3-dihydroxy-3-methylbutanoate) (EC 4.2.1.9), encoded by ilvD [WP_013296595_1].
- 3-Carboxy-2-hydroxy-4-methylpentanoate + NAD+ → 3-Carboxy-4-methyl-2-oxopentanoate + H+ + NADH in the cytosol. 3-isopropylmalate dehydrogenase (EC 1.1.1.85), encoded by leuB [WP_013296594_1].
- 3-Carboxy-4-methyl-2-oxopentanoate + H+ → 4-Methyl-2-oxopentanoate + CO2 in the cytosol. 2-Oxo-4-methyl-3-carboxypentanoate decarboxylation (EC 1.1.1.85), encoded by leuB [WP_013296594_1] (can also be spontaneous).
- 3-Carboxy-2-hydroxy-4-methylpentanoate ⇌ 2-Isopropylmaleate + H2O in the cytosol. 3-isopropylmalate dehydratase (EC 4.2.1.33), encoded by leuC [WP_013296592_1] and leuD [WP_013296593_1].

Genes: ilvN, ilvB, ilvD, ilvE, leuB, leuC, leuD, TTHE_RS00075, cimA, ilvC